D-alanine biosynthesis in Kocuria marina subsp. indica

Class: Amino-acid biosynthesis. Proteins placed by automatic annotation (unreviewed entries).

Sub-pathway: D-alanine from L-alanine
Step 1 of 1: alanine racemase (EC 5.1.1.1). Genes: SAMN06296028_10488 (A0A1X7CLS6)
  L-alanine = D-alanine [RHEA:20249]
